Oxidative phosphorylation in Campylobacter hominis ATCC BAA-381

Class: Energy metabolism. Proteins placed by automatic annotation (unreviewed entries).

Member: cytochrome-c oxidase (EC 7.1.1.9). Genes: ccoN (CHAB381_1399, A7I357)
  4 Fe(II)-[cytochrome c] + O2 + 8 H(+)(in) = 4 Fe(III)-[cytochrome c] + 2 H2O + 4 H(+)(out) [RHEA:11436]
Other members. Genes: CHAB381_1396 (A7I354)
